Organism: Homo sapiens
Evidence: text mining, prediction, high-throughput screens or automatic expansion of pathway diagrams; not curated as such by hand

Text-mined or predicted regulation:
AKT1 (RAC-alpha serine/threonine-protein kinase) acts on [this gene product] [NetworKIN; PMID 17570479]
CANX (Calnexin) acts on [this gene product] [Sparser; PMID 31271100]
INS (Insulin) acts on [this gene product] [REACH; PMID 20837011]
PRKCB (Protein kinase C beta type) acts on [this gene product] [NetworKIN; PMID 17570479]
RPS6 (Small ribosomal subunit protein eS6) acts on [this gene product] [REACH, Sparser; PMID 29186827]
TFRC (Transferrin receptor protein 1) acts on [this gene product] [Sparser; PMID 31271100]
Transcription factors without a cited paper, each regulates transcription of [this gene product]: ADNP, ARID3A, ATF1, ATF3, ATF7, BHLHE40, CLOCK, CREB1, CREB3, CREM, CUX1, E2F5, ELF1, FOXK2, GTF2B, HOXB7, IRF9, KLF13, KLF4, MAX, MAZ, MXI1, MYB, MYC, MYCN, MYNN, NEUROD1, NFE2, NFE2L2, NFKB1, NFKB2, NFYA, NFYB, NR5A2, PBX2, POU2F2, RELA, RELB, RFX5, RUNX1, SMAD1, SOX6, SP1, SRF, TBP, TWIST1, USF1, USF2, YY1, ZKSCAN1, ZNF143, ZNF175, ZNF24, ZNF384, ZNF750 [ReMap, DoRothEA confidence D]; CEBPA, E2F4, EGR1, ETS1, FOS, FOXA1, FOXP1, GATA2, GATA3, HNF4A [PAZAR, DoRothEA confidence D]; CTCF [ENCODE-proximal, HOCOMOCO, JASPAR, PAZAR, DoRothEA confidence C]; CTCFL [ENCODE-proximal]; MITF, STAT1, TFAP2C [PAZAR, ReMap, DoRothEA confidence B]; NR3C1 [JASPAR, ReMap, DoRothEA confidence C]
Phosphorylation at Ser71 by RPS6KB1 [PhosphoNetworks]
Phosphorylation at Ser74 by MAPK13 [PhosphoNetworks]
Phosphorylation at Ser359 by [this gene product] [RLIMS-P; PMID 18337751, 22216903]; RPS6KB1 [REACH; PMID 23102376]; MAPK14 [KEA; PMID 17570479]
Phosphorylation at Ser366 by INS [REACH; PMID 20837011]; RPS6 [REACH, Sparser; PMID 29186827]; CANX [Sparser; PMID 31271100]; TFRC [Sparser; PMID 31271100]; AKT1 [KEA; PMID 17570479]; PRKCB [KEA; PMID 17570479]
Phosphorylation at Ser377 by RPS6KB1 [PhosphoNetworks]
Phosphorylation at Ser627 by [this gene product] [RLIMS-P; PMID 22216903]

Target: EEF2K
Identifier: O00418
Protein name: Eukaryotic elongation factor 2 kinase